Fumarate hydratase-deficient papillary renal cell carcinoma
Organism: Danio rerio. WikiPathways WP4241.
This pathway was inferred from Homo sapiens pathway WP4241.gpml (WP4241_r142525) with a 95.0% conversion rate.
Classified as: epithelial cell; papillary renal cell carcinoma; disease pathway

Renal cell carcinoma (RCC), the most common form of kidney cancer in adults, is not a single disease but rather a collection of different tumor types driven by distinct genetic changes that arise within the same tissue. Papillary RCC represents 15 to 20 percent of RCC diagnoses and can manifest as an aggressive, solitary tumor or as multiple, slow-growing tumors. Papillary RCC itself has two main subtypes, type 1 and type 2, that are distinguished histologically. Little is currently known about the genetic basis of non-hereditary papillary RCC and patients receive treatment simply based on disease stage. If caught early, the disease can usually be cured surgically. From https://ccr.cancer.gov/news/article/understanding-papillary-renal-cell-carcinoma

Based on KEGG

Interactions (the order is not curated; it follows the arrows of the diagram):
1. (epas1a, hif1ab) -> Degradation [epithelial cell of proximal renal tubule] (dashed line)
2. (epas1a, hif1ab) -> hif1ab:arnt:crebbpa:ep300b complex (with (crebbpa, ep300b), arnt [nucleus])
3. hif1ab:arnt:crebbpa:ep300b complex drives transcription or translation of slc2a1b [nucleus]
4. hif1ab:arnt:crebbpa:ep300b complex drives transcription or translation of vegfaa [nucleus]
5. hif1ab:arnt:crebbpa:ep300b complex drives transcription or translation of (tgfb1a, tgfb2, tgfb3)
6. hif1ab:arnt:crebbpa:ep300b complex drives transcription or translation of pdgfbb [nucleus]
7. hif1ab:arnt:crebbpa:ep300b complex drives transcription or translation of tgfa [nucleus]
8. slc2a1b [nucleus] -> Glucose transport [nucleus] (dashed line)
9. Glucose transport [nucleus] -> Increased nutrients and oxygen [nucleus] (dashed line)
10. vegfaa [nucleus] -> Angiogenesis [nucleus] (dashed line)
11. (tgfb1a, tgfb2, tgfb3) -> Angiogenesis [nucleus] (dashed line)
12. pdgfbb [nucleus] -> Autocrine growth stimulation [nucleus] (dashed line)
13. pdgfbb [nucleus] -> Angiogenesis [nucleus] (dashed line)
14. Autocrine growth stimulation [nucleus] -> Cell proliferation [nucleus] (dashed line)
15. tgfa [nucleus] -> Autocrine growth stimulation [nucleus] (dashed line)
16. Fumarate [mitochondrion] -| (egln1b, egln2, egln3)
17. Fumarate [mitochondrion] -> L-malate [mitochondrion] (catalysed by fh [mitochondrion])
18. (tfe3b, prcc) drives transcription or translation of cdkn1a [nucleus] (PMID 25048860)
19. (tfeb, COL21A1, cadm2b) drives transcription or translation of ctsk [nucleus] (PMID 26536169)
20. (tfe3b, sfpq, dvl2) drives transcription or translation of (ctsk, birc7, CABZ01057928.1 (diaph1), hif1ab) (PMID 26536169)

Genes and proteins (33): fh, epas1a, setd2, tfe3b, prcc, cdkn1a, sfpq, dvl2, ctsk, birc7, diaph1, hif1ab, tfeb, col21a1, cadm2b, egln1b, egln2, egln3, eloca, elob, vhl, rbx1, cul2, arnt, crebbpa, ep300b, slc2a1b, vegfaa, tgfb1a, tgfb2, tgfb3, pdgfbb, tgfa

Metabolites: oxygen, Fumarate, L-malate

Linked pathways: Citrate cycle; VEGF signaling; TGFb signaling pathway
Diagram labels: Normoxia; Mitochondrion; Ubiquitination; Epithelial cell of proximal renal tubule; Gene fusions; Nucleus
References:
- Kauffman EC et al. (2014) Molecular genetics and cellular features of TFE3 and TFEB fusion kidney cancers. Nat Rev Urol. PMID 25048860
- Linehan WM et al. (2016) Comprehensive Molecular Characterization of Papillary Renal-Cell Carcinoma. N Engl J Med. PMID 26536169
- Sudarshan S et al. (2007) HIF and fumarate hydratase in renal cancer. Br J Cancer. PMID 17211469
- Skalsky YM et al. (2001) PRCC, the commonest TFE3 fusion partner in papillary renal carcinoma is associated with pre-mRNA splicing factors. Oncogene. PMID 11313942
- Medendorp K et al. (2009) The renal cell carcinoma-associated oncogenic fusion protein PRCCTFE3 provokes p21 WAF1/CIP1-mediated cell cycle delay. Exp Cell Res. PMID 19422821
- Renal Cell Carcinoma https://www.kegg.jp/pathway/hsa05211.